Aminoacyl-tRNA synthetases in Neobacillus drentensis JC05

Genome GCF_021560175.1 (Bacilli); 22 of 26 orthologous groups present.

- AlaS, Alanyl-tRNA synthetase (COG0013; EC 6.1.1.7): L1999_RS22185 (WP_235740541.1, 878 aa), L1999_RS24930 (WP_235740984.1, 394 aa)
  tRNA(Ala) + L-alanine + ATP = L-alanyl-tRNA(Ala) + AMP + diphosphate
- AsnS, Aspartyl/asparaginyl-tRNA synthetase (COG0017; EC 6.1.1.22): L1999_RS18990 (WP_235739978.1, 463 aa)
  tRNA(Asn) + L-asparagine + ATP = L-asparaginyl-tRNA(Asn) + AMP + diphosphate + H(+)
- ArgS, Arginyl-tRNA synthetase (COG0018; EC 6.1.1.19): L1999_RS01170 (WP_235741884.1, 564 aa), L1999_RS28710 (WP_235741621.1, 556 aa)
  tRNA(Arg) + L-arginine + ATP = L-arginyl-tRNA(Arg) + AMP + diphosphate
- AspS, Aspartyl-tRNA synthetase (COG0173; EC 6.1.1.12): L1999_RS22260 (WP_235740553.1, 589 aa)
  tRNA(Asp) + L-aspartate + ATP = L-aspartyl-tRNA(Asp) + AMP + diphosphate
- CysS, Cysteinyl-tRNA synthetase (COG0215; EC 6.1.1.16): L1999_RS00575 (WP_235741819.1, 465 aa)
  tRNA(Cys) + L-cysteine + ATP = L-cysteinyl-tRNA(Cys) + AMP + diphosphate
- GatA, Asp-tRNAAsn/Glu-tRNAGln amidotransferase A subunit or related amidase (COG0154; EC 6.3.5.7): L1999_RS02340 (WP_235744217.1, 485 aa), L1999_RS04545 (WP_235742489.1, 489 aa), L1999_RS05685 (WP_235742668.1, 469 aa), L1999_RS11115 (WP_235743599.1, 579 aa)
  L-glutamyl-tRNA(Gln) + L-glutamine + ATP + H2O = L-glutaminyl-tRNA(Gln) + L-glutamate + ADP + phosphate + H(+)
- GatB, Asp-tRNAAsn/Glu-tRNAGln amidotransferase B subunit (COG0064): L1999_RS02345 (WP_235744218.1, 475 aa)
- GatC, Asp-tRNAAsn/Glu-tRNAGln amidotransferase C subunit (COG0721): L1999_RS02335 (WP_235744216.1, 97 aa)
- GRS1, Glycyl-tRNA synthetase (COG0423; EC 6.1.1.14): L1999_RS21770 (WP_235740472.1, 460 aa)
  tRNA(Gly) + glycine + ATP = glycyl-tRNA(Gly) + AMP + diphosphate
- HisS, Histidyl-tRNA synthetase (COG0124; EC 6.1.1.21): L1999_RS22265 (WP_235740554.1, 423 aa)
  tRNA(His) + L-histidine + ATP = L-histidyl-tRNA(His) + AMP + diphosphate + H(+)
- IleS, Isoleucyl-tRNA synthetase (COG0060; EC 6.1.1.5): L1999_RS08330 (WP_235743115.1, 923 aa)
  tRNA(Ile) + L-isoleucine + ATP = L-isoleucyl-tRNA(Ile) + AMP + diphosphate
- LeuS, Leucyl-tRNA synthetase (COG0495; EC 6.1.1.4): L1999_RS23480 (WP_235740752.1, 805 aa)
  tRNA(Leu) + L-leucine + ATP = L-leucyl-tRNA(Leu) + AMP + diphosphate
- LysU, Lysyl-tRNA synthetase (class II) (COG1190; EC 6.1.1.6): L1999_RS00435 (WP_235741807.1, 494 aa)
  tRNA(Lys) + L-lysine + ATP = L-lysyl-tRNA(Lys) + AMP + diphosphate
- MetG, Methionyl-tRNA synthetase (COG0143; EC 6.1.1.10): L1999_RS00230 (WP_235741776.1, 652 aa), L1999_RS18280 (WP_235739869.1, 544 aa)
  tRNA(Met) + L-methionine + ATP = L-methionyl-tRNA(Met) + AMP + diphosphate
- PheS, Phenylalanyl-tRNA synthetase alpha subunit (COG0016; EC 6.1.1.20): L1999_RS22885 (WP_235740658.1, 345 aa)
  tRNA(Phe) + L-phenylalanine + ATP = L-phenylalanyl-tRNA(Phe) + AMP + diphosphate + H(+)
- PheT, Phenylalanyl-tRNA synthetase beta subunit (COG0072; EC 6.1.1.20): L1999_RS22880 (WP_235740657.1, 804 aa)
  tRNA(Phe) + L-phenylalanine + ATP = L-phenylalanyl-tRNA(Phe) + AMP + diphosphate + H(+)
- ProS, Prolyl-tRNA synthetase (COG0442; EC 6.1.1.15): L1999_RS11450 (WP_235743653.1, 476 aa)
  tRNA(Pro) + L-proline + ATP = L-prolyl-tRNA(Pro) + AMP + diphosphate
- SerS, Seryl-tRNA synthetase (COG0172; EC 6.1.1.11): L1999_RS00085 (WP_235741761.1, 426 aa)
  (1) tRNA(Ser) + L-serine + ATP = L-seryl-tRNA(Ser) + AMP + diphosphate + H(+). (2) tRNA(Sec) + L-serine + ATP = L-seryl-tRNA(Sec) + AMP + diphosphate + H(+)
- TrpS, Tryptophanyl-tRNA synthetase (COG0180; EC 6.1.1.2): L1999_RS06330 (WP_235742779.1, 329 aa)
  tRNA(Trp) + L-tryptophan + ATP = L-tryptophyl-tRNA(Trp) + AMP + diphosphate + H(+)
- TyrS, Tyrosyl-tRNA synthetase (COG0162; EC 6.1.1.1): L1999_RS23290 (WP_235740717.1, 418 aa)
  tRNA(Tyr) + L-tyrosine + ATP = L-tyrosyl-tRNA(Tyr) + AMP + diphosphate + H(+)
- ThrS, Threonyl-tRNA synthetase (COG0441; EC 6.1.1.3): L1999_RS22940 (WP_235740664.1, 644 aa)
  tRNA(Thr) + L-threonine + ATP = L-threonyl-tRNA(Thr) + AMP + diphosphate + H(+)
- ValS, Valyl-tRNA synthetase (COG0525; EC 6.1.1.9): L1999_RS22555 (WP_235740602.1, 880 aa)
  tRNA(Val) + L-valine + ATP = L-valyl-tRNA(Val) + AMP + diphosphate
Not found in this genome: GlyS (COG0751), GlyQ (COG0752), LysS (COG1384), SepRS (COG2024)
